Riboflavin biosynthesis in Colletotrichum orbiculare MAFF 240422

Class: Cofactor biosynthesis. Proteins placed by automatic annotation (unreviewed entries).

Sub-pathway: 2-hydroxy-3-oxobutyl phosphate from D-ribulose 5-phosphate
Step 1 of 1: 3,4-dihydroxy-2-butanone-4-phosphate synthase (EC 4.1.99.12). Genes: RIB3 (Cob_v009994, N4V5T9)
  D-ribulose 5-phosphate = (2S)-2-hydroxy-3-oxobutyl phosphate + formate + H(+) [RHEA:18457]

Sub-pathway: riboflavin from 2-hydroxy-3-oxobutyl phosphate and 5-amino-6-(D-ribitylamino)uracil
Step 1 of 2: 6,7-dimethyl-8-ribityllumazine synthase (EC 2.5.1.78). Genes: Cob_v005168 (N4V833)
  (2S)-2-hydroxy-3-oxobutyl phosphate + 5-amino-6-(D-ribitylamino)uracil = 6,7-dimethyl-8-(1-D-ribityl)lumazine + phosphate + 2 H2O + H(+) [RHEA:26152]
